Pathway: Inositol phosphate metabolism - Prunus avium (sweet cherry)
KEGG pathway pavi00562
Organism: Prunus avium (sweet cherry) (Eukaryotes > Plants > Eudicots > Rose family)
Projected from a reference pathway through KEGG orthologs, so not all of it need apply to this organism.
Class: Metabolism > Carbohydrate metabolism

Inositol phosphate metabolism, PI=> PIP2 => Ins(1,4,5)P3 => Ins(1,3,4,5)P4 (module M00130, partly present)
1. 1-Phosphatidyl-D-myo-inositol => 1-Phosphatidyl-1D-myo-inositol 4-phosphate. ATP + 1-Phosphatidyl-D-myo-inositol <=> ADP + 1-Phosphatidyl-1D-myo-inositol 4-phosphate (R03361, EC 2.7.1.67). Catalysed by phosphatidylinositol 4-kinase A: 110769946; phosphatidylinositol 4-kinase B: 110755116.
2. 1-Phosphatidyl-1D-myo-inositol 4-phosphate => 1-Phosphatidyl-D-myo-inositol 4,5-bisphosphate. ATP + 1-Phosphatidyl-1D-myo-inositol 4-phosphate <=> ADP + 1-Phosphatidyl-D-myo-inositol 4,5-bisphosphate (R03469, EC 2.7.1.68). Catalysed by 1-phosphatidylinositol-4-phosphate 5-kinase: 110744930, PIPK10 (110751826), PIP5K2 (110753354), 110758100, 110765214, PIP5K9 (110765306).
3. 1-Phosphatidyl-D-myo-inositol 4,5-bisphosphate => D-myo-Inositol 1,4,5-trisphosphate. Reaction R03435. No gene is listed for this step.
4. D-myo-Inositol 1,4,5-trisphosphate => 1D-myo-Inositol 1,3,4,5-tetrakisphosphate. Reaction R03433. No gene is listed for this step.

Further reactions
- 1-Phosphatidyl-D-myo-inositol => 1-Phosphatidyl-1D-myo-inositol 3-phosphate. ATP + 1-Phosphatidyl-D-myo-inositol <=> ADP + 1-Phosphatidyl-1D-myo-inositol 3-phosphate (R03362, EC 2.7.1.137). Catalysed by phosphatidylinositol 3-kinase: VPS34 (110753252).
- 1-Phosphatidyl-1D-myo-inositol 3,5-bisphosphate => 1-Phosphatidyl-1D-myo-inositol 5-phosphate. 1-Phosphatidyl-1D-myo-inositol 3,5-bisphosphate + H2O <=> 1-Phosphatidyl-1D-myo-inositol 5-phosphate + Orthophosphate (R10928, EC 3.1.3.95). Catalysed by myotubularin-related protein 1/2: 110763278.
- 1-Phosphatidyl-1D-myo-inositol 4-phosphate => 1-Phosphatidyl-D-myo-inositol. 1-Phosphatidyl-1D-myo-inositol 4-phosphate + H2O <=> 1-Phosphatidyl-D-myo-inositol + Orthophosphate (R11680, EC 3.1.3.-). Catalysed by phosphatidylinositol 4-phosphatase: 110754736, 110768042, SAC8 (110770501).

Other genes on the map
- 110749742: phosphoinositide phospholipase

Modules complete in this genome
- Inositol phosphate metabolism, Ins(1,3,4)P3 => phytate (M00132)
- UDP-GlcA biosynthesis, myo-inositol => GlcA => UDP-GlcA (M00994)
